Pathway: Fructose and mannose metabolism - Acetilactobacillus jinshanensis
KEGG pathway lji00051
Organism: Acetilactobacillus jinshanensis (Prokaryotes > Bacteria > Bacilli > Acetilactobacillus)
Projected from a reference pathway through KEGG orthologs, so not all of it need apply to this organism.
Class: Metabolism > Carbohydrate metabolism

[Reactions]
- D-Fructose 6-phosphate <=> D-Mannose 6-phosphate. D-Mannose 6-phosphate <=> D-Fructose 6-phosphate (R00772, EC 5.3.1.8). Catalysed by mannose-6-phosphate isomerase: ELX58_03110.
- D-Fructose => D-Fructose 6-phosphate. ATP + D-Fructose <=> ADP + D-Fructose 6-phosphate (R00760, EC 2.7.1.4). Catalysed by fructokinase: ELX58_04775, ELX58_04785, ELX58_07665.
- D-Glyceraldehyde 3-phosphate <=> Glycerone phosphate (R01015, EC 5.3.1.1). Catalysed by triosephosphate isomerase (TIM): ELX58_06755.
